Protein biosynthesis > mRNA quality control > NGD No-Go Decay > Ribosome-associated Quality Control (RQC) complex
Brachypodium distachyon, MapMan bin assignment (PLAZA 5.0)

Identifier: 17.3.3.2
Parent bin: Protein biosynthesis > mRNA quality control > NGD No-Go Decay
Child terms with annotated genes: Protein biosynthesis > mRNA quality control > NGD No-Go Decay > Ribosome-associated Quality Control (RQC) complex > E3 ubiquitin ligase component LTN1 (1); Protein biosynthesis > mRNA quality control > NGD No-Go Decay > Ribosome-associated Quality Control (RQC) complex > component RQC1 (1); Protein biosynthesis > mRNA quality control > NGD No-Go Decay > Ribosome-associated Quality Control (RQC) complex > component RQC2 (1)

Protein biosynthesis > mRNA quality control > NGD No-Go Decay > Ribosome-associated Quality Control (RQC) complex > E3 ubiquitin ligase component LTN1 (1):
- LOC100821292 (E3 ubiquitin-protein ligase listerin)

Protein biosynthesis > mRNA quality control > NGD No-Go Decay > Ribosome-associated Quality Control (RQC) complex > component RQC1 (1):
- LOC100831183 (transcription factor 25)

Protein biosynthesis > mRNA quality control > NGD No-Go Decay > Ribosome-associated Quality Control (RQC) complex > component RQC2 (1):
LOC100835984
